Organism: Triticum dicoccoides
Source: MapMan bin assignment (PLAZA 5.0)

Genes assigned to this bin (3):
- TRIDC3BG034190
- TRIDC4AG017360
- LOC119268076 (light-mediated development protein DET1-like)

MapMan bin: Protein homeostasis > ubiquitin-proteasome system > ubiquitin-fold protein conjugation > Cullin-based ubiquitylation complexes > CUL4-DDB1 E3 ubiquitin ligase complexes > COP10-DET1 module > regulator component DET1
Identifier: 19.2.2.8.3.3.2
Parent bin: Protein homeostasis > ubiquitin-proteasome system > ubiquitin-fold protein conjugation > Cullin-based ubiquitylation complexes > CUL4-DDB1 E3 ubiquitin ligase complexes > COP10-DET1 module
